L-cysteine biosynthesis in Pseudobutyrivibrio ruminis

Class: Amino-acid biosynthesis. Proteins placed by automatic annotation (unreviewed entries).

Sub-pathway: L-cysteine from L-serine
Step 2 of 2: cysteine synthase (EC 2.5.1.47). Genes: SAMN02910377_01539 (A0A1H7IZG9), cysK (CSX00_04570, A0A2G3EBI3)
  O-acetyl-L-serine + hydrogen sulfide = L-cysteine + acetate [RHEA:14829]
